L-lysine biosynthesis via DAP pathway in Xanthomarina spongicola

Class: Amino-acid biosynthesis. Proteins placed by automatic annotation (unreviewed entries).

Sub-pathway: (S)-tetrahydrodipicolinate from L-aspartate
Step 1 of 4: aspartate kinase (EC 2.7.2.4). Genes: LX78_00484 (A0A316DRS7)
  L-aspartate + ATP = 4-phospho-L-aspartate + ADP [RHEA:23776]
Step 2 of 4: aspartate-semialdehyde dehydrogenase (EC 1.2.1.11). Genes: asd (LX78_00132, A0A316DSK0)
  L-aspartate 4-semialdehyde + phosphate + NADP(+) = 4-phospho-L-aspartate + NADPH + H(+) [RHEA:24284]
Step 3 of 4: 4-hydroxy-tetrahydrodipicolinate synthase (EC 4.3.3.7). Genes: dapA (LX78_00853, A0A316DP14)
  L-aspartate 4-semialdehyde + pyruvate = (2S,4S)-4-hydroxy-2,3,4,5-tetrahydrodipicolinate + H2O + H(+) [RHEA:34171]
Step 4 of 4: 4-hydroxy-tetrahydrodipicolinate reductase (EC 1.17.1.8). Genes: dapB (LX78_02455, A0A316DHQ3)
  (S)-2,3,4,5-tetrahydrodipicolinate + NADP(+) + H2O = (2S,4S)-4-hydroxy-2,3,4,5-tetrahydrodipicolinate + NADPH + H(+) [RHEA:35331]
  (S)-2,3,4,5-tetrahydrodipicolinate + NAD(+) + H2O = (2S,4S)-4-hydroxy-2,3,4,5-tetrahydrodipicolinate + NADH + H(+) [RHEA:35323]

Sub-pathway: DL-2,6-diaminopimelate from LL-2,6-diaminopimelate
Step 1 of 1: diaminopimelate epimerase (EC 5.1.1.7). Genes: dapF (LX78_00829, A0A316DPG3)
  (2S,6S)-2,6-diaminopimelate = meso-2,6-diaminopimelate [RHEA:15393]
